Methionine biosynthesis in Candidatus Arcticimaribacter forsetii

Genome GCF_910589745.1 (Bacteroidota); 7 of 10 orthologous groups present.

- ThrA, Homoserine dehydrogenase (COG0460; EC 1.1.1.3): NG655_RS04775 (WP_252158201.1, 814 aa)
- MetC, Cystathionine gamma-synthase (COG0626; EC 2.5.1.48): NG655_RS04185 (WP_252158091.1, 382 aa), NG655_RS07945 (WP_252158789.1, 389 aa), NG655_RS09275 (WP_252159035.1, 383 aa)
- MET2, Homoserine O-acetyltransferase (COG2021; EC 2.3.1.31): NG655_RS07955 (WP_252158791.1, 316 aa)
- MET17, O-acetylhomoserine sulfhydrylase (COG2873; EC 2.5.1.49): NG655_RS07960 (WP_252158792.1, 421 aa)
- MetH1, Methionine synthase I (cobalamin-dependent), methyltransferase domain (COG0646; EC 2.1.1.13): NG655_RS07940 (WP_252158788.1, 334 aa)
- MetH2, Methionine synthase I, cobalamin-binding domain (COG1410; EC 2.1.1.13): NG655_RS07935 (WP_252158787.1, 893 aa)
- MetK, S-adenosylmethionine synthetase (COG0192; EC 2.5.1.6): NG655_RS07965 (WP_252158793.1, 418 aa)
Not found in this genome: MetA (COG1897), MetE (COG0620), MetK2 (COG1812)
